Organism: Fragaria vesca
Source: MapMan bin assignment (PLAZA 5.0)

Genes assigned to this bin (1):
- FvH4_3g26310

MapMan bin: Phytohormone action > abscisic acid > perception and signalling > receptor activities > regulatory phosphatase positive regulator (EAR1)
Identifier: 11.1.2.1.3
Parent bin: Phytohormone action > abscisic acid > perception and signalling > receptor activities
